Pathway: Steroid degradation - Janibacter sp. YB324
KEGG pathway jay00984
Organism: Janibacter sp. YB324 (Prokaryotes > Bacteria > Actinomycetota > Janibacter)
The steps and any description are KEGG's general ones. This genome's genes are matched to them by orthology.
Only part of this genome's gene assignments is listed here.
Class: Metabolism > Xenobiotics biodegradation and metabolism

## Reactions
* Cholesterol => Cholest-4-en-3-one. Cholesterol + Oxygen <=> Cholest-4-en-3-one + Hydrogen peroxide (R01459, EC 1.1.3.6). Catalysed by cholesterol oxidase: H7A72_00710, H7A72_12250.
* 3-[(3aS,4S,5R,7aS)-5-Hydroxy-7a-methyl-1-oxooctahydro-1H-inden-4-yl]-3-oxopropanoyl-CoA => Acetyl-CoA + (3aS,4S,5R,7aS)-5-Hydroxy-7a-methyl-1-oxooctahydro-1H-indene-4-carboxyl-CoA. 3-[(3aS,4S,5R,7aS)-5-Hydroxy-7a-methyl-1-oxooctahydro-1H-inden-4-yl]-3-oxopropanoyl-CoA + CoA <=> (3aS,4S,5R,7aS)-5-Hydroxy-7a-methyl-1-oxooctahydro-1H-indene-4-carboxyl-CoA + Acetyl-CoA (R13479, EC 2.3.1.16). Catalysed by acetyl-CoA acyltransferase: H7A72_07000.
* 9-Carboxy-6-methyl-3,7-dioxononanoyl-CoA => Acetyl-CoA + 7-Carboxy-4-methyl-5-oxoheptanoyl-CoA. 9-Carboxy-6-methyl-3,7-dioxononanoyl-CoA + CoA <=> 7-Carboxy-4-methyl-5-oxoheptanoyl-CoA + Acetyl-CoA (R13483, EC 2.3.1.16). Catalysed by acetyl-CoA acyltransferase: H7A72_07000.
* 3,24-Dioxocholest-4-en-26-oyl-CoA => Propanoyl-CoA + 3-Oxochol-4-en-24-oyl-CoA. 3,24-Dioxocholest-4-en-26-oyl-CoA + CoA <=> 3-Oxochol-4-en-24-oyl-CoA + Propanoyl-CoA (R13467, EC 2.3.1.16). Catalysed by acetyl-CoA acyltransferase: H7A72_07000.
* 3,22-Dioxochol-4-en-24-oyl-CoA => Acetyl-CoA + 3-Oxopregnene-20-carboxyl-CoA. 3,22-Dioxochol-4-en-24-oyl-CoA + CoA <=> 3-Oxopregnene-20-carboxyl-CoA + Acetyl-CoA (R13471, EC 2.3.1.16). Catalysed by acetyl-CoA acyltransferase: H7A72_07000.
